F511_12141 targets
Dorcoceras hygrometricum, PlantRegMap

Method: promoter scan with the factor's binding motif, no further support

Genes with the motif in their promoter (237):
F511_01008, F511_14010, F511_34174, F511_17941, F511_12767, F511_16033, F511_31339, F511_35342, F511_18427, F511_36348, F511_05159, F511_20362, F511_23180, F511_23930, F511_11140, F511_21725, F511_18493, F511_02544, F511_01081, F511_17075, F511_22937, F511_15567, F511_12187, F511_17784, F511_11560,
F511_22488, F511_01213, F511_38748, F511_41725, F511_36047, F511_16226, F511_20062, F511_24142, F511_43847, F511_06261, F511_29077, F511_13924, F511_31400, F511_04640, F511_44652, F511_12074, F511_35572, F511_24173, F511_44307, F511_08338, F511_11790, F511_26512, F511_37784, F511_25254, F511_22752,
F511_02365, F511_33112, F511_36095, F511_03361, F511_40137, F511_32042, F511_14466, F511_06617, F511_00583, F511_03146, F511_22478, F511_33117, F511_46893, F511_29307, F511_18880, F511_08588, F511_07086, F511_00601, F511_41761, F511_28445, F511_00251, F511_04254, F511_26134, F511_24340, F511_25637,
F511_07569, F511_00073, F511_45803, F511_01858, F511_01902, F511_07738, F511_46206, F511_16827, F511_04363, F511_31217, F511_12259, F511_18725, F511_03216, F511_02371, F511_13348, F511_08199, F511_17655, F511_29526, F511_30792, F511_46026, F511_44429, F511_10534, F511_39706, F511_16032, F511_05125,
F511_16797, F511_26462, F511_16985, F511_00772, F511_08771, F511_02492, F511_03016, F511_40440, F511_22259, F511_17072, F511_17638, F511_04348, F511_07400, F511_08098, F511_34936, F511_36137, F511_44941, F511_15884, F511_06070, F511_45644, F511_34171, F511_29129, F511_23800, F511_03570, F511_36868,
F511_29329, F511_40249, F511_44637, F511_40167, F511_00477, F511_25971, F511_00250, F511_31116, F511_14292, F511_00054, F511_18451, F511_14021, F511_25938, F511_00179, F511_15568, F511_38670, F511_13678, F511_40479, F511_09448, F511_09839, F511_02766, F511_11901, F511_37839, F511_31471, F511_28374,
F511_00079, F511_22894, F511_19599, F511_15328, F511_34816, F511_36157, F511_17386, F511_42598, F511_22531, F511_11552, F511_29902, F511_31542, F511_31468, F511_29946, F511_12976, F511_09545, F511_06005, F511_35867, F511_04729, F511_42002, F511_11173, F511_01426, F511_25976, F511_34201, F511_22078,
F511_05482, F511_03640, F511_15648, F511_07718, F511_31772, F511_40939, F511_01567, F511_15796, F511_34739, F511_42088, F511_28491, F511_11555, F511_23879, F511_21714, F511_06395, F511_39676, F511_24851, F511_01505, F511_41829, F511_43217, F511_42863, F511_28086, F511_08535, F511_01571, F511_28702,
F511_05559, F511_11431, F511_13906, F511_40646, F511_11809, F511_19168, F511_08198, F511_44940, F511_22846, F511_07811, F511_29349, F511_29491, F511_14150, F511_02897, F511_11410, F511_17457, F511_12859, F511_06112, F511_21783, F511_07270, F511_18626, F511_05929, F511_03220, F511_01530, F511_33929,
F511_41641, F511_45354, F511_01971, F511_15345, F511_21551, F511_07936, F511_30740, F511_08929, F511_10275, F511_38639, F511_34673, F511_33379
